Purine nucleoside salvage in Mucilaginibacter mallensis

Class: Purine metabolism. Proteins placed by automatic annotation (unreviewed entries).

Other members. Genes: SAMN05216490_3417 (A0A1H2A842)
